One subsystem of EMBL GEMs Catenuloplanes japonicus NRRL B 16061, a genome-scale metabolic model of Catenuloplanes japonicus NRRL B 16061: 29 reactions and 30 genes.
The model file names no subsystems; reactions are grouped by the subsystem or pathway that their identifiers have in BiGG, VMH, KEGG or MetaCyc, so a group may be only a fragment of its pathway.

- Co2+ [cytosol] + H+ [periplasm] -> H+ [cytosol] + Co2+ [periplasm]. Cobalt (Co+2) transport out via proton antiport (periplasm), encoded by WP_033339942.1 or WP_033341543.1.
- 4 Cu+ + 4 H+ + O2 -> 4 Cu2+ + 2 H2O in the periplasm. Cuprous Oxidase (Cu+1) (EC 1.16.3), encoded by WP_033337728.1.
- Enterochelin + UDPglucose -> H+ + UDP + Enterobactin monoglycosylated in the cytosol. Glycosyl transferase, encoded by WP_033337877.1 or WP_085066161.1.
- UDPglucose + Enterobactin monoglycosylated -> H+ + UDP + Salmochelin-S4 in the cytosol. Glycosyl transferase, encoded by WP_033337877.1 or WP_085066161.1.
- Reduced FMN + Isethionic acid + O2 -> FMN + Glycolaldehyde + H+ + H2O + Sulfite in the cytosol. FMNH2-dependent monooxygenase (EC 1.14.14.5), encoded by WP_033340837.1.
- Reduced FMN + Methanesulfonate + O2 -> Formaldehyde + FMN + H+ + H2O + Sulfite in the cytosol. FMNH2-dependent monooxygenase (methanesulfonate) (EC 1.14.14.5), encoded by WP_033340837.1.
- Ethanesulfonate + Reduced FMN + O2 -> Acetaldehyde + FMN + H+ + H2O + Sulfite in the cytosol. FMNH2-dependent monooxygenase (ethanesulfonate), encoded by WP_033340837.1.
- Butanesulfonate + Reduced FMN + O2 -> Butanal + FMN + H+ + H2O + Sulfite in the cytosol. FMNH2-dependent monooxygenase (butanesulfonate) (EC 1.14.14.5), encoded by WP_033340837.1.
- Reduced FMN + O2 + Sulfoacetate -> FMN + Glyoxylate + H+ + H2O + Sulfite in the cytosol. FMNH2-dependent monooxygenase (sulfoacetate), encoded by WP_033340837.1.
- Enterochelin [periplasm] + H+ [periplasm] -> H+ [cytosol] + Enterochelin [extracellular space]. Enterochelin transport (secretion periplasm), no gene assigned.
- ATP [cytosol] + H2O [cytosol] + Magnesium [periplasm] -> ADP [cytosol] + H+ [cytosol] + Magnesium [cytosol] + Phosphate [cytosol]. Magnesium (Mg+2) ABC transporter (ubtake, periplasm) (EC 3.6.3.2), encoded by WP_033340542.1.
- Sodium [cytosol] + 2 H+ [periplasm] -> 2 H+ [cytosol] + Sodium [periplasm]. Sodium proton antiporter (H:NA is 2) (periplasm), encoded by WP_033341466.1 or WP_085067057.1.
- Sodium [cytosol] + H+ [periplasm] -> H+ [cytosol] + Sodium [periplasm]. Sodium transport out via proton antiport (cytoplasm to periplasm), encoded by WP_033341774.1 or WP_051799284.1 or WP_085067281.1.
- Ammonium [periplasm] <-> Ammonium [cytosol]. Ammonia reversible transport (periplasm), spontaneous (no gene).
- O2 [periplasm] <-> O2 [cytosol]. O2 transport via diffusion (periplasm), spontaneous (no gene).
- H+ [periplasm] + Phosphate [periplasm] <-> H+ [cytosol] + Phosphate [cytosol]. Phosphate reversible transport via symport (periplasm), encoded by WP_033342343.1.
- H+ [periplasm] + Salmochelin-S4 [periplasm] -> H+ [cytosol] + Salmochelin-S4 [extracellular space]. Salmochelin S4 transport secretion periplasm, no gene assigned.
- ATP [cytosol] + H2O [cytosol] + Fe2+ [periplasm] -> ADP [cytosol] + Fe2+ [cytosol] + H+ [cytosol] + Phosphate [cytosol]. Iron (II) transport via ABC system (periplasm), encoded by WP_033343117.1.
- Fe2+ [cytosol] + H+ [periplasm] -> H+ [cytosol] + Fe2+ [periplasm]. Iron (Fe+2) transport out via proton antiport (periplasm), encoded by WP_033341543.1.
- Fe2+ [periplasm] + H+ [periplasm] -> Fe2+ [cytosol] + H+ [cytosol]. Iron (II) transport in via proton symport (periplasm), encoded by WP_033341545.1.
- 4 Fe2+ + 4 H+ + O2 -> 4 Fe3+ + 2 H2O in the periplasm. Ferroxidase (EC 1.16.3.1), encoded by WP_033337728.1.
- H+ [periplasm] + Potassium [periplasm] -> H+ [cytosol] + Potassium [cytosol]. Potassium transport in via proton symport (periplasm), encoded by WP_033344796.1 or WP_085066993.1.
- Potassium [cytosol] + H+ [periplasm] -> H+ [cytosol] + Potassium [periplasm]. Potassium transport out via proton antiport (periplasm), encoded by WP_033341774.1 or WP_033343581.1 or WP_051799990.1 or WP_085067281.1.
- Mn2+ [cytosol] + H+ [periplasm] -> H+ [cytosol] + Mn2+ [periplasm]. Manganese (Mn+2) transport out via proton antiport (periplasm), encoded by WP_033339942.1 or WP_033341543.1.
- ATP [cytosol] + H2O [cytosol] + Mn2+ [periplasm] -> ADP [cytosol] + H+ [cytosol] + Mn2+ [cytosol] + Phosphate [cytosol]. Manganese Mn2 transport via ABC system periplasm (EC 3.6.3.35), encoded by WP_033340026.1 and WP_033340027.1 and WP_033340610.1.
- Nickel [cytosol] + H+ [periplasm] -> H+ [cytosol] + Nickel [periplasm]. Nickle (Ni+2) transport out via proton antiport (periplasm), encoded by WP_033339942.1 or WP_033341543.1.
- ATP [cytosol] + H2O [cytosol] + Nickel [periplasm] -> ADP [cytosol] + H+ [cytosol] + Nickel [cytosol] + Phosphate [cytosol]. Nickel transport via ABC system (uptake, periplasm) (EC 3.6.3.24), encoded by (WP_033344393.1 and WP_033344395.1 and WP_033344396.1) or (WP_033340954.1 and WP_033341471.1 and WP_033341474.1 and WP_033341484.1 and WP_085066729.1).
- Zinc [cytosol] + H+ [periplasm] -> H+ [cytosol] + Zinc [periplasm]. Zinc (Zn+2) transport out via proton antiport (periplasm), encoded by WP_033339942.1 or WP_033341543.1.
- ATP [cytosol] + H2O [cytosol] + Zinc [periplasm] -> ADP [cytosol] + H+ [cytosol] + Phosphate [cytosol] + Zinc [cytosol]. Zinc (Zn+2) transport via ABC system (periplasm) (EC 3.6.3.5), encoded by WP_033340026.1 and WP_033340027.1 and WP_033340610.1.

Subsystem: Inorganic Ion Transport and Metabolism